# Klebsiella planticola PBC1

Carbohydrate-active enzymes of this genome, by CAZy family (locus or protein name [GenBank protein]).
Taxonomy ID: 575
Lineage: cellular organisms; Bacteria; Pseudomonadati; Pseudomonadota; Gammaproteobacteria; Enterobacterales; Enterobacteriaceae; Klebsiella
Glycoside Hydrolases (GH) in 73 proteins; GlycosylTransferases (GT) in 51 proteins; Polysaccharide Lyases (PL) in 6 proteins; Carbohydrate Esterases (CE) in 5 proteins; Carbohydrate-Binding Modules (CBM) in 11 proteins

GH1 (7): ACHQJB_11400 [XKA31562.1]; ACHQJB_04095 [XKA30260.1]; ACHQJB_17985 [XKA28075.1]; ACHQJB_07980 [XKA30952.1]; ACHQJB_19640 [XKA28377.1]; ACHQJB_06540 [XKA30689.1]; ACHQJB_05240 [XKA30461.1]
GH2 (2): ACHQJB_26260 (LacZ) [XKA32284.1]; ACHQJB_12250 [XKA31711.1]
GH3 (3): ACHQJB_16395 (NagZ) [XKA27783.1]; ACHQJB_15335 [XKA27581.1]; ACHQJB_08020 (BglX) [XKA30960.1]
GH4 (4): ACHQJB_00470 [XKA29592.1]; ACHQJB_24230 [XKA29212.1]; ACHQJB_00070 [XKA29525.1]; ACHQJB_15570 [XKA27625.1]
GH5 (1): ACHQJB_13095 [XKA31860.1]
GH8 (2): ACHQJB_01105 [XKA29707.1]; ACHQJB_01155 (BcsZ) [XKA29717.1]
GH13 (5): ACHQJB_00870 [XKA29666.1]; ACHQJB_03675 (fragment) [XKA31883.1]; ACHQJB_14410 [XKA27416.1]; ACHQJB_09125 (AmyA) [XKA31157.1]; ACHQJB_23605 (TreC) [XKA29094.1]
GH18 (1): ACHQJB_15780 [XKA27666.1]
GH20 (2): ACHQJB_09005 [XKA31137.1]; ACHQJB_23580 [XKA29090.1]
GH23 (5): ACHQJB_22495 (SltY) [XKA28900.1]; ACHQJB_06245 (MltF) [XKA30634.1]; ACHQJB_03750 (MltC) [XKA31886.1]; ACHQJB_24355 [XKA29235.1]; ACHQJB_09795 (EmtA) [XKA31275.1]
GH23+CBM50+CBM50 (1): ACHQJB_21285 (MltD) [XKA28684.1]
GH24 (3): ACHQJB_13855 [XKA27319.1]; ACHQJB_12110 [XKA31686.1]; ACHQJB_15985 [XKA27704.1]
GH28 (2): ACHQJB_16655 [XKA27829.1]; ACHQJB_13295 (fragment) [XKA27217.1]
GH31 (1): ACHQJB_17910 [XKA28060.1]
GH32 (2): ACHQJB_19625 [XKA28375.1]; ACHQJB_04530 [XKA30335.1]
GH36 (2): ACHQJB_25530 [XKA29433.1]; ACHQJB_02910 [XKA30047.1]
GH37 (2): ACHQJB_01215 [XKA29728.1]; ACHQJB_09810 [XKA31278.1]
GH42 (2): ACHQJB_23765 [XKA29126.1]; ACHQJB_20210 [XKA28481.1]
GH43 (2): ACHQJB_08390 [XKA31028.1]; ACHQJB_21890 [XKA28788.1]
GH43+CBM91 (1): ACHQJB_07965 [XKA30950.1]
GH53 (1): ACHQJB_20215 [XKA28482.1]
GH77 (1): ACHQJB_01775 (MalQ) [XKA29835.1]
GH88 (1): ACHQJB_03650 [XKA30180.1]
GH102 (1): ACHQJB_04760 (MltA) [XKA30371.1]
GH103 (1): ACHQJB_05330 (MltB) [XKA30477.1]
GH104 (1): ACHQJB_05875 [XKA30573.1]
GH105 (1): ACHQJB_09295 [XKA31185.1]
GH108 (1): ACHQJB_15000 [XKA27524.1]
GH127 (1): ACHQJB_00845 [XKA29661.1]
GH154 (1): ACHQJB_03640 [XKA30178.1]
GH186 (2): ACHQJB_16615 (MdoG) [XKA27823.1]; ACHQJB_14030 [XKA27352.1]
GHnc (4): ACHQJB_14725 [XKA27475.1]; ACHQJB_26490 [XKA32344.1]; ACHQJB_06980 [XKA30763.1]; ACHQJB_00875 [XKA29667.1]
GT2 (13): ACHQJB_08475 [XKA31042.1]; ACHQJB_01480 [XKA29779.1]; ACHQJB_00655 [XKA29624.1]; ACHQJB_00730 [XKA29639.1]; ACHQJB_08375 [XKA31025.1]; ACHQJB_17950 [XKA28068.1]; ACHQJB_01085 (BcsA) [XKA29704.1]; ACHQJB_01405 (ArnC) [XKA29764.1]; ACHQJB_16610 (MdoH) [XKA27822.1]; ACHQJB_08380 [XKA31026.1]; ACHQJB_00665 [XKA29626.1]; ACHQJB_08465 [XKA31040.1]; ACHQJB_01145 (BcsA) [XKA29715.1]
GT4 (6): ACHQJB_17960 [XKA28070.1]; ACHQJB_08385 [XKA31027.1]; ACHQJB_00675 [XKA29628.1]; ACHQJB_00670 [XKA29627.1]; ACHQJB_08370 [XKA31024.1]; ACHQJB_08470 [XKA31041.1]
GT5 (2): ACHQJB_01730 (GlgA) [XKA29826.1]; ACHQJB_27505 (GlgA) [XKA32361.1]
GT9 (5): ACHQJB_00705 (RfaC) [XKA29634.1]; ACHQJB_15845 [XKA32033.1]; ACHQJB_00680 (RfaQ) [XKA29629.1]; ACHQJB_00690 [XKA29631.1]; ACHQJB_00710 (RfaF) [XKA29635.1]
GT14 (1): ACHQJB_08405 [XKA31031.1]
GT19 (1): ACHQJB_21435 (LpxB) [XKA28706.1]
GT20 (1): ACHQJB_09280 (OtsA) [XKA31182.1]
GT26 (1): ACHQJB_25090 (WecG) [XKA29359.1]
GT28 (1): ACHQJB_21990 (MurG) [XKA28808.1]
GT30 (1): ACHQJB_00660 (WaaA) [XKA29625.1]
GT35 (3): ACHQJB_01735 (GlgP) [XKA29827.1]; ACHQJB_27500 (GlgP) [XKA32360.1]; ACHQJB_01770 (MalP) [XKA29834.1]
GT51 (4): ACHQJB_21600 (MrcB) [XKA28735.1]; ACHQJB_01870 (MrcA) [XKA29854.1]; ACHQJB_06415 (PbpC) [XKA30665.1]; ACHQJB_02590 (MtgA) [XKA29987.1]
GT56 (1): ACHQJB_25100 [XKA29361.1]
GT73 (1): ACHQJB_00700 [XKA29633.1]
GT83 (1): ACHQJB_01420 (ArnT) [XKA29767.1]
GT84+GH189+GH94 (1): ACHQJB_14110 [XKA27364.1]
GT111+GT8 (1): ACHQJB_08455 [XKA31038.1]
GT119 (2): ACHQJB_21995 (FtsW) [XKA28809.1]; ACHQJB_18875 (MrdB) [XKA28235.1]
GT120 (1): ACHQJB_25095 (WzyE) [XKA29360.1]
GT121 (2): ACHQJB_17955 [XKA28069.1]; ACHQJB_00695 [XKA29632.1]
GT124 (1): ACHQJB_08365 [XKA31023.1]
PL9 (1): ACHQJB_25865 [XKA29492.1]
PL17 (1): ACHQJB_09645 [XKA31249.1]
PL22 (2): ACHQJB_04540 [XKA30337.1]; ACHQJB_04505 [XKA30330.1]
PL38 (2): ACHQJB_09675 [XKA31255.1]; ACHQJB_09650 [XKA31250.1]
CE4 (1): ACHQJB_17030 (PuuE) [XKA27896.1]
CE8 (1): ACHQJB_18255 [XKA28128.1]
CE9 (2): ACHQJB_02925 (NagA) [XKA30050.1]; ACHQJB_18725 (NagA) [XKA28212.1]
CE11 (1): ACHQJB_21960 (LpxC) [XKA28802.1]
CBM34+GH13 (1): ACHQJB_20670 (MalZ) [XKA28569.1]
CBM41+CBM48+GH13 (1): ACHQJB_21615 (PulA) [XKA28738.1]
CBM48+GH13 (3): ACHQJB_27515 (GlgB) [XKA32363.1]; ACHQJB_01720 (GlgX) [XKA29824.1]; ACHQJB_01715 (GlgB) [XKA29823.1]
CBM50 (3): ACHQJB_09385 (MepM) [XKA31203.1]; ACHQJB_04165 (ActS) [XKA30273.1]; ACHQJB_05065 (NlpD) [XKA30428.1]